Phenylalanine, tyrosine and tryptophan biosynthesis in Candidatus Blochmanniella pennsylvanica str. BPEN
Subsystem of KBase model GCF_000011745.1, a genome-scale metabolic model of Candidatus Blochmanniella pennsylvanica str. BPEN. It holds 18 reactions and 15 genes.
The model file names no subsystems; reactions are grouped by the subsystem or pathway that their identifiers have in BiGG, VMH, KEGG or MetaCyc, so a group may be only a fragment of its pathway.

reaction | equation | compartment | EC | gene rule | PMID
ATP:shikimate 3-phosphotransferase | ATP + Shikimate <=> ADP + H+ + 3-phosphoshikimate | cytosol | 2.7.1.71 | BPEN_RS02920 | -
Phosphoenolpyruvate:3-phosphoshikimate 5-O-(1-carboxyvinyl)-transferase | Phosphoenolpyruvate + 3-phosphoshikimate <=> Phosphate + 5-O--1-Carboxyvinyl-3-phosphoshikimate | cytosol | 2.5.1.19 | BPEN_RS01930 | -
5-O-(1-Carboxyvinyl)-3-phosphoshikimate phosphate-lyase (chorismate-forming) | 5-O--1-Carboxyvinyl-3-phosphoshikimate => Phosphate + Chorismate | cytosol | 4.2.3.5 | BPEN_RS02550 | -
Chorismate pyruvate-lyase (amino-accepting) | L-Glutamine + Chorismate => Pyruvate + L-Glutamate + H+ + Anthranilate | cytosol | 4.1.3.27 | BPEN_RS02160 and BPEN_RS02155 | -
N-(5-Phospho-D-ribosyl)anthranilate:pyrophosphate phosphoribosyl-transferase | Anthranilate + PRPP => PPi + H+ + N-5-phosphoribosyl-anthranilate | cytosol | 2.4.2.18 | BPEN_RS02165 | -
N-(5-Phospho-beta-D-ribosyl)anthranilate ketol-isomerase | N-5-phosphoribosyl-anthranilate <=> 1-(2-carboxyphenylamino)-1-deoxyribulose 5-phosphate | cytosol | 5.3.1.24 | BPEN_RS02170 | -
1-(2-Carboxyphenylamino)-1-deoxy-D-ribulose-5-phosphate carboxy-lyase(cyclizing) | H+ + 1-(2-carboxyphenylamino)-1-deoxyribulose 5-phosphate => H2O + CO2 + Indoleglycerol phosphate | cytosol | 4.1.1.48 | BPEN_RS02170 | -
(1S,2R)-1-C-(indol-3-yl)glycerol 3-phosphate D-glyceraldehyde-3-phosphate-lyase | Indoleglycerol phosphate <=> Glyceraldehyde3-phosphate + indol | cytosol | 4.1.2.8, 4.2.1.20 | BPEN_RS02180 and BPEN_RS02175 | -
L-serine hydro-lyase (adding indole; L-tryptophan-forming) | L-Serine + indol => H2O + L-Tryptophan | cytosol | 4.2.1.122, 4.2.1.20 | BPEN_RS02180 and BPEN_RS02175 | -
chorismate pyruvate-lyase (amino-accepting; anthranilate-forming) | NH3 + Chorismate => H2O + Pyruvate + H+ + Anthranilate | cytosol | 4.1.3.27 | BPEN_RS02160 and BPEN_RS02155 | -
Chorismate pyruvatemutase | Chorismate => Prephenate | cytosol | 5.4.99.5 | - | -
Prephenate:NAD+ oxidoreductase(decarboxylating) | NAD + Prephenate => NADH + CO2 + p-hydroxyphenylpyruvate | cytosol | 1.3.1.12 | BPEN_RS00905 | -
Prephenate:NADP+ oxidoreductase(decarboxylating) | NADP + Prephenate => NADPH + CO2 + p-hydroxyphenylpyruvate | cytosol | 1.3.1.13 | BPEN_RS00905 | -
prephenate hydro-lyase (decarboxylating; phenylpyruvate-forming) | H+ + Prephenate => H2O + CO2 + Phenylpyruvate | cytosol | 4.2.1.51, 4.2.1.91 | BPEN_RS00910 | -
Shikimate:NADP+ 3-oxidoreductase | NADP + Shikimate <=> NADPH + H+ + 3-Dehydroshikimate | cytosol | 1.1.1.25, 1.1.1.282 | BPEN_RS01115 | -
Phosphoenolpyruvate:D-erythrose-4-phosphate C-(1-carboxyvinyl)transferase (phosphate hydrolysing, 2-carboxy-2-oxoethyl-forming) | H2O + Phosphoenolpyruvate + D-Erythrose4-phosphate => Phosphate + DAHP | cytosol | 2.5.1.54, 4.1.2.15 | BPEN_RS00900 | -
2-Dehydro-3-deoxy-D-arabino-heptonate 7-phosphate phosphate-lyase (cyclyzing) | DAHP => Phosphate + 5-Dehydroquinate | cytosol | 4.2.3.4 | BPEN_RS02915 | -
3-Dehydroquinate hydro-lyase | 5-Dehydroquinate => H2O + 3-Dehydroshikimate | cytosol | 4.2.1.10 | BPEN_RS01480 | -

Genes: BPEN_RS02180, BPEN_RS02175, BPEN_RS02920, BPEN_RS00905, BPEN_RS02915, BPEN_RS02160, BPEN_RS02155, BPEN_RS01115, BPEN_RS00910, BPEN_RS02550, BPEN_RS02170, BPEN_RS02165, BPEN_RS01930, BPEN_RS01480, BPEN_RS00900